# Phenylalanine, tyrosine and tryptophan biosynthesis - Kurthia sp. 11kri321
KEGG pathway kur00400
Organism: Kurthia sp. 11kri321 (Prokaryotes > Bacteria > Bacilli > Kurthia)
Genes are placed on KEGG's reference pathway by orthology. The organism may not use every step.
Class: Metabolism > Amino acid metabolism

Shikimate pathway, phosphoenolpyruvate + erythrose-4P => chorismate (module M00022, complete in this genome):
Step 1: Phosphoenolpyruvate + D-Erythrose 4-phosphate => 2-Dehydro-3-deoxy-D-arabino-heptonate 7-phosphate. Phosphoenolpyruvate + D-Erythrose 4-phosphate + H2O <=> 2-Dehydro-3-deoxy-D-arabino-heptonate 7-phosphate + Orthophosphate (R01826, EC 2.5.1.54). Catalysed by 3-deoxy-7-phosphoheptulonate synthase / chorismate mutase: aroA (ASO14_848).
Step 2: 2-Dehydro-3-deoxy-D-arabino-heptonate 7-phosphate => 3-Dehydroquinate. 2-Dehydro-3-deoxy-D-arabino-heptonate 7-phosphate <=> 3-Dehydroquinate + Orthophosphate (R03083, EC 4.2.3.4). Catalysed by 3-dehydroquinate synthase: aroB (ASO14_1979).
Step 3: 3-Dehydroquinate <=> 3-Dehydroshikimate. 3-Dehydroquinate <=> 3-Dehydroshikimate + H2O (R03084, EC 4.2.1.10). Catalysed by 3-dehydroquinate dehydratase II: aroQ (ASO14_1263).
Step 4: 3-Dehydroshikimate <=> Shikimate. Shikimate + NADP+ <=> 3-Dehydroshikimate + NADPH + H+ (R02413, EC 1.1.1.25). Catalysed by shikimate dehydrogenase: aroE (ASO14_1090).
Step 5: Shikimate => Shikimate 3-phosphate. ATP + Shikimate <=> ADP + Shikimate 3-phosphate (R02412, EC 2.7.1.71). Catalysed by shikimate kinase: aroK (ASO14_1249).
Step 6: Shikimate 3-phosphate <=> 5-O-(1-Carboxyvinyl)-3-phosphoshikimate. Phosphoenolpyruvate + Shikimate 3-phosphate <=> Orthophosphate + 5-O-(1-Carboxyvinyl)-3-phosphoshikimate (R03460, EC 2.5.1.19). Catalysed by 3-phosphoshikimate 1-carboxyvinyltransferase: aroA (ASO14_1975).
Step 7: 5-O-(1-Carboxyvinyl)-3-phosphoshikimate => Chorismate. 5-O-(1-Carboxyvinyl)-3-phosphoshikimate <=> Chorismate + Orthophosphate (R01714, EC 4.2.3.5). Catalysed by chorismate synthase: aroC (ASO14_1980).

Tryptophan biosynthesis, chorismate => tryptophan (module M00023, complete in this genome):
Step 1: Chorismate => Anthranilate. Chorismate + Ammonia <=> Anthranilate + Pyruvate + H2O (R00985, EC 4.1.3.27). Catalysed by anthranilate synthase component I: trpE (ASO14_1475); anthranilate synthase component II: ASO14_1476. Alternatively: Chorismate + L-Glutamine <=> Anthranilate + Pyruvate + L-Glutamate (R00986, EC 4.1.3.27). Catalysed by anthranilate synthase component I: trpE; anthranilate synthase component II: ASO14_1476.
Step 2: Anthranilate <=> N-(5-Phospho-D-ribosyl)anthranilate. N-(5-Phospho-D-ribosyl)anthranilate + Diphosphate <=> Anthranilate + 5-Phospho-alpha-D-ribose 1-diphosphate (R01073, EC 2.4.2.18). Catalysed by anthranilate phosphoribosyltransferase: trpD (ASO14_1449).
Step 3: N-(5-Phospho-D-ribosyl)anthranilate <=> 1-(2-Carboxyphenylamino)-1-deoxy-D-ribulose 5-phosphate (R03509, EC 5.3.1.24). Catalysed by phosphoribosylanthranilate isomerase: ASO14_1451.
Step 4: 1-(2-Carboxyphenylamino)-1-deoxy-D-ribulose 5-phosphate <=> Indoleglycerol phosphate. 1-(2-Carboxyphenylamino)-1-deoxy-D-ribulose 5-phosphate <=> Indoleglycerol phosphate + CO2 + H2O (R03508, EC 4.1.1.48). Catalysed by indole-3-glycerol phosphate synthase: ASO14_1450.
Step 5: Indoleglycerol phosphate <=> L-Tryptophan. L-Serine + Indoleglycerol phosphate <=> L-Tryptophan + D-Glyceraldehyde 3-phosphate + H2O (R02722, EC 4.2.1.20). Catalysed by tryptophan synthase alpha chain: trpA (ASO14_1453); tryptophan synthase beta chain: trpB (ASO14_1452).

Phenylalanine biosynthesis, chorismate => phenylpyruvate => phenylalanine (module M00024, partly present):
Step 1: Chorismate <=> Prephenate (R01715, EC 5.4.99.5). Catalysed by chorismate mutase: aroH (ASO14_1978); chorismate mutase: ASO14_1014; 3-deoxy-7-phosphoheptulonate synthase / chorismate mutase: aroA.
Step 2: Prephenate => Phenylpyruvate. Prephenate <=> Phenylpyruvate + H2O + CO2 (R01373, EC 4.2.1.51). Catalysed by prephenate dehydratase: ASO14_1015.
Step 3: Phenylpyruvate <=> L-Phenylalanine. L-Phenylalanine + 2-Oxoglutarate <=> Phenylpyruvate + L-Glutamate (R00694, EC 2.6.1.9). Catalysed by histidinol-phosphate aminotransferase: hisC (ASO14_1977).

Tyrosine biosynthesis, chorismate => HPP => tyrosine (module M00025, partly present):
Step 1: Chorismate <=> Prephenate. Reaction R01715 (aroH, ASO14_1014, aroA), as in step 1 of module M00024.
Step 2: Prephenate <=> 3-(4-Hydroxyphenyl)pyruvate. Prephenate + NAD+ <=> 3-(4-Hydroxyphenyl)pyruvate + CO2 + NADH + H+ (R01728, EC 1.3.1.12). Catalysed by prephenate dehydrogenase: ASO14_1976.
Step 3: 3-(4-Hydroxyphenyl)pyruvate <=> L-Tyrosine. L-Tyrosine + 2-Oxoglutarate <=> 3-(4-Hydroxyphenyl)pyruvate + L-Glutamate (R00734, EC 2.6.1.9). Catalysed by histidinol-phosphate aminotransferase: hisC.

Further reactions:
L-Arogenate => L-Phenylalanine. L-Arogenate <=> L-Phenylalanine + H2O + CO2 (R00691, EC 4.2.1.51). Catalysed by prephenate dehydratase: ASO14_1015.
Indoleglycerol phosphate <=> Indole. Indoleglycerol phosphate <=> Indole + D-Glyceraldehyde 3-phosphate (R02340, EC 4.2.1.20). Catalysed by tryptophan synthase alpha chain: trpA; tryptophan synthase beta chain: trpB.
Indole => L-Tryptophan. L-Serine + Indole <=> L-Tryptophan + H2O (R00674, EC 4.2.1.20). Catalysed by tryptophan synthase alpha chain: trpA; tryptophan synthase beta chain: trpB.

Modules complete in this genome:
Shikimate pathway, phosphoenolpyruvate + erythrose-4P => chorismate (M00022)
Tryptophan biosynthesis, chorismate => tryptophan (M00023)
